flavonol biosynthesis

Organism: Brassica rapa FPsc
Source: Brapa_fpscCyc enzyme list, placed on PMN pathways by enzyme name (computationally predicted pathway/genome database)

Identifier: PWY-3101
Pathway class: Flavonol Biosynthesis
Linked pathways: (+)-dihydrokaempferol -> syringetin biosynthesis -> flavonoid biosynthesis
Evidence in the reference record: experimental
References: PMID 20357139

Summary (from the reference record of this pathway):
3 major flavonoids have been described from leaves of greenhouse grown Arabidopsis (ecotype Ws): (1) kaempferol-3-O-gentiobioside-7-rhamnoside, (2) kampferol 3-O-β-D-glucopyranoside-7-O-α-L-rhamnopyranoside and (3) kaempferol 3-O-α-L-rhamnopyranoside-7-O-α-L-rhmnopyranoside. The exact sequence of reactions is not known; here, one of the possibilities is given [PMID 10514319]. In seeds, quercetin is the primary flavonol and kaempferol is the main flavonol in whole flowers, discussed in [PMID 9112784].

Reaction steps:
1. (+)-dihydrokaempferol + NADPH + dioxygen => (+)-taxifolin + NADP+ + H2O (EC 1.14.13.21; RXN-525)
   enzyme: flavonoid 3'-monooxygenase, encoded by Brara.I05595, Brara.J02462, Brara.I05066, Brara.K01456, Brara.F00917, Brara.D02810, Brara.E00113, Brara.G03204, Brara.D00082, Brara.J00062, Brara.I04271
2. (+)-taxifolin + dioxygen + NADPH + H+ => (+)-dihydromyricetin + NADP+ + H2O (EC 1.14.13; RXN-13718)
   no enzyme is linked to this step in the database
3. (+)-dihydrokaempferol + 2 dioxygen + 2 NADPH + H+ => (+)-dihydromyricetin + 2 NADP+ + 2 H2O (EC 1.14.13.88; RXN-7782)
   no enzyme is linked to this step in the database
4. (+)-dihydromyricetin + 2-oxoglutarate + dioxygen => myricetin + succinate + CO2 + H2O (EC 1.14.20.6; RXN-8450)
   no enzyme is linked to this step in the database
   follows step 2
5. (+)-dihydrokaempferol + 2-oxoglutarate + dioxygen => kaempferol + succinate + CO2 + H2O + H+ (EC 1.14.11.23; RXN1F-93)
   enzyme: Flavonol synthase, encoded by Brara.J02408, Brara.I03840, Brara.D00012, Brara.F02246, Brara.I00751, Brara.F01692, Brara.F03037, Brara.F02244, Brara.E02295, Brara.B03858, Brara.B03857, Brara.D00369
6. kaempferol + NADPH + H+ + dioxygen => quercetin + NADP+ + H2O (EC 1.14.13.21; RXN-12510)
   no enzyme is linked to this step in the database
7. (+)-taxifolin + 2-oxoglutarate + dioxygen => quercetin + succinate + CO2 + H2O (EC 1.14.20.6; RXN-527)
   enzyme: Flavonol synthase, encoded by Brara.J02408, Brara.I03840, Brara.D00012, Brara.F02246, Brara.I00751, Brara.F01692, Brara.F03037, Brara.F02244, Brara.E02295, Brara.B03858, Brara.B03857, Brara.D00369
   follows step 1

Genes (23): Brara.I05595, Brara.J02462, Brara.I05066, Brara.K01456, Brara.F00917, Brara.D02810, Brara.E00113, Brara.G03204, Brara.D00082, Brara.J00062, Brara.I04271, Brara.J02408, Brara.I03840, Brara.D00012, Brara.F02246, Brara.I00751, Brara.F01692, Brara.F03037, Brara.F02244, Brara.E02295, Brara.B03858, Brara.B03857, Brara.D00369
